# Purine metabolism - Candidatus Ishikawaella capsulata
KEGG pathway icp00230
Organism: Candidatus Ishikawaella capsulata (Prokaryotes > Bacteria > Enterobacteria > Ishikawella)
Derived from the reference map by orthology, which does not show that the pathway is active here.
Class: Metabolism > Nucleotide metabolism

Guanine ribonucleotide biosynthesis, IMP => GDP,GTP (module M00050, complete in this genome):
Step 1: IMP => Xanthosine 5'-phosphate. IMP + NAD+ + H2O <=> Xanthosine 5'-phosphate + NADH + H+ (R01130, EC 1.1.1.205). Catalysed by IMP dehydrogenase: guaB (ICMP_076).
Step 2: Xanthosine 5'-phosphate => GMP. ATP + Xanthosine 5'-phosphate + Ammonia <=> AMP + Diphosphate + GMP (R01230, EC 6.3.5.2). Catalysed by GMP synthase (glutamine-hydrolysing): guaA (ICMP_077). Alternatively: ATP + Xanthosine 5'-phosphate + L-Glutamine + H2O <=> AMP + Diphosphate + GMP + L-Glutamate (R01231, EC 6.3.5.2). Catalysed by GMP synthase (glutamine-hydrolysing): guaA.
Step 3: GMP <=> GDP. ATP + GMP <=> ADP + GDP (R00332, EC 2.7.4.8). Catalysed by guanylate kinase: gmk (ICMP_654).
Step 4: GDP <=> GTP. ATP + GDP <=> ADP + GTP (R00330, EC 2.7.4.6). Catalysed by nucleoside-diphosphate kinase: ndk (ICMP_070).

Adenine ribonucleotide biosynthesis, IMP => ADP,ATP (module M00049, complete in this genome):
Step 1: IMP => N6-(1,2-Dicarboxyethyl)-AMP. GTP + IMP + L-Aspartate <=> GDP + Orthophosphate + N6-(1,2-Dicarboxyethyl)-AMP (R01135, EC 6.3.4.4). Catalysed by adenylosuccinate synthase: purA (ICMP_175).
Step 2: N6-(1,2-Dicarboxyethyl)-AMP => AMP. N6-(1,2-Dicarboxyethyl)-AMP <=> Fumarate + AMP (R01083, EC 4.3.2.2). Catalysed by adenylosuccinate lyase: purB (ICMP_358).
Step 3: AMP <=> ADP. ATP + AMP <=> 2 ADP (R00127, EC 2.7.4.3). Catalysed by adenylate kinase: adk (ICMP_335).
Step 4: ADP <=> ATP. ATP + NDP <=> ADP + Nucleoside triphosphate (R00331, EC 2.7.4.6). Catalysed by nucleoside-diphosphate kinase: ndk.

Deoxyribonucleotide biosynthesis, ADP/GDP/CDP/UDP => dATP/dGTP/dCTP/dUTP (module M00053, complete in this genome):
Step 1: ADP => dADP. dADP + Thioredoxin disulfide + H2O <=> Thioredoxin + ADP (R02017, EC 1.17.4.1). Catalysed by ribonucleoside-diphosphate reductase alpha chain: nrdA (ICMP_064); ribonucleoside-diphosphate reductase beta chain: nrdB (ICMP_063).
Step 2: dADP <=> dATP. ATP + dADP <=> ADP + dATP (R01137, EC 2.7.4.6). Catalysed by nucleoside-diphosphate kinase: ndk.
Step 3: New starting compound: GDP => dGDP. dGDP + Thioredoxin disulfide + H2O <=> GDP + Thioredoxin (R02019, EC 1.17.4.1). Catalysed by ribonucleoside-diphosphate reductase alpha chain: nrdA; ribonucleoside-diphosphate reductase beta chain: nrdB.
Step 4: dGDP <=> dGTP. ATP + dGDP <=> ADP + dGTP (R01857, EC 2.7.4.6). Catalysed by nucleoside-diphosphate kinase: ndk.
Step 5: New starting compound: CDP => dCDP. dCDP + Thioredoxin disulfide + H2O <=> Thioredoxin + CDP (R02024, EC 1.17.4.1). Catalysed by ribonucleoside-diphosphate reductase alpha chain: nrdA; ribonucleoside-diphosphate reductase beta chain: nrdB.
Step 6: dCDP => dCTP. ATP + dCDP <=> ADP + dCTP (R02326, EC 2.7.4.6). Catalysed by nucleoside-diphosphate kinase: ndk.
Step 7: New starting compound: UDP => dUDP. dUDP + Thioredoxin disulfide + H2O <=> Thioredoxin + UDP (R02018, EC 1.17.4.1). Catalysed by ribonucleoside-diphosphate reductase alpha chain: nrdA; ribonucleoside-diphosphate reductase beta chain: nrdB.
Step 8: dUDP => dUTP. ATP + dUDP <=> ADP + dUTP (R02331, EC 2.7.4.6). Catalysed by nucleoside-diphosphate kinase: ndk.

Further reactions:
1-(5'-Phosphoribosyl)-5-amino-4-(N-succinocarboxamide)-imidazole <=> 1-(5'-Phosphoribosyl)-5-amino-4-imidazolecarboxamide. 1-(5'-Phosphoribosyl)-5-amino-4-(N-succinocarboxamide)-imidazole <=> Fumarate + 1-(5'-Phosphoribosyl)-5-amino-4-imidazolecarboxamide (R04559, EC 4.3.2.2). Catalysed by adenylosuccinate lyase: purB.
1-(5'-Phosphoribosyl)-5-amino-4-imidazolecarboxamide => 1-(5'-Phosphoribosyl)-5-formamido-4-imidazolecarboxamide. 10-Formyltetrahydrofolate + 1-(5'-Phosphoribosyl)-5-amino-4-imidazolecarboxamide <=> Tetrahydrofolate + 1-(5'-Phosphoribosyl)-5-formamido-4-imidazolecarboxamide (R04560, EC 2.1.2.3). Catalysed by phosphoribosylaminoimidazolecarboxamide formyltransferase / IMP cyclohydrolase: purH (ICMP_521).
1-(5'-Phosphoribosyl)-5-formamido-4-imidazolecarboxamide <=> IMP. IMP + H2O <=> 1-(5'-Phosphoribosyl)-5-formamido-4-imidazolecarboxamide (R01127, EC 3.5.4.10). Catalysed by phosphoribosylaminoimidazolecarboxamide formyltransferase / IMP cyclohydrolase: purH.
Inosine <=> Hypoxanthine. Inosine + Orthophosphate <=> Hypoxanthine + alpha-D-Ribose 1-phosphate (R01863, EC 2.4.2.1). Catalysed by purine-nucleoside phosphorylase: deoD (ICMP_567).
(S)-Allantoin <=> Allantoate. (S)-Allantoin + H2O <=> Allantoate (R02425, EC 3.5.2.5). Catalysed by allantoinase: ICMP_516.
Guanosine <=> Guanine. Guanosine + Orthophosphate <=> Guanine + alpha-D-Ribose 1-phosphate (R02147, EC 2.4.2.1). Catalysed by purine-nucleoside phosphorylase: deoD.
D-Ribose 5-phosphate => 5-Phospho-alpha-D-ribose 1-diphosphate. ATP + D-Ribose 5-phosphate <=> AMP + 5-Phospho-alpha-D-ribose 1-diphosphate (R01049, EC 2.7.6.1). Catalysed by ribose-phosphate pyrophosphokinase: prsA (ICMP_420).
1-(5'-Phosphoribosyl)-5-amino-4-imidazolecarboxamide <=> 5-Amino-4-imidazolecarboxyamide. 1-(5'-Phosphoribosyl)-5-amino-4-imidazolecarboxamide + Diphosphate <=> 5-Amino-4-imidazolecarboxyamide + 5-Phospho-alpha-D-ribose 1-diphosphate (R04378, EC 2.4.2.7). Catalysed by adenine phosphoribosyltransferase: apt (ICMP_339).
Hypoxanthine => IMP. IMP + Diphosphate <=> Hypoxanthine + 5-Phospho-alpha-D-ribose 1-diphosphate (R01132, EC 2.4.2.8). Catalysed by hypoxanthine phosphoribosyltransferase: hpt (ICMP_218).
Adenine <=> Deoxyadenosine. Deoxyadenosine + Orthophosphate <=> Adenine + 2-Deoxy-D-ribose 1-phosphate (R02557, EC 2.4.2.1). Catalysed by purine-nucleoside phosphorylase: deoD.
dAMP <=> dADP. ATP + dAMP <=> ADP + dADP (R01547, EC 2.7.4.3). Catalysed by adenylate kinase: adk.
Deoxyinosine <=> Hypoxanthine. Deoxyinosine + Orthophosphate <=> Hypoxanthine + 2-Deoxy-D-ribose 1-phosphate (R02748, EC 2.4.2.1). Catalysed by purine-nucleoside phosphorylase: deoD.
AMP <=> Adenine. AMP + Diphosphate <=> Adenine + 5-Phospho-alpha-D-ribose 1-diphosphate (R00190, EC 2.4.2.7). Catalysed by adenine phosphoribosyltransferase: apt.
Adenosine <=> Adenine. Adenosine + Orthophosphate <=> Adenine + alpha-D-Ribose 1-phosphate (R01561, EC 2.4.2.1). Catalysed by purine-nucleoside phosphorylase: deoD.
Xanthine => Xanthosine 5'-phosphate. Xanthosine 5'-phosphate + Diphosphate <=> Xanthine + 5-Phospho-alpha-D-ribose 1-diphosphate (R02142, EC 2.4.2.8). Catalysed by hypoxanthine phosphoribosyltransferase: hpt.
Xanthosine <=> Xanthine. Xanthosine + Orthophosphate <=> Xanthine + alpha-D-Ribose 1-phosphate (R02297, EC 2.4.2.1). Catalysed by purine-nucleoside phosphorylase: deoD.
(S)-Allantoin <=> (R)(-)-Allantoin (R03925, EC 5.1.99.3). Catalysed by allantoin racemase: ICMP_517.
Allantoate => (S)-Ureidoglycine. Allantoate + H2O <=> (S)-Ureidoglycine + Ammonia + CO2 (R02423, EC 3.5.3.9). Catalysed by allantoate deiminase: allC (ICMP_511).
Oxalureate => Oxamate + Carbamoyl phosphate. Carbamoyl phosphate + Oxamate <=> Orthophosphate + Oxalureate (R02937, EC 2.1.3.5). Catalysed by oxamate carbamoyltransferase: ICMP_515.
Oxamate => Oxalate + Ammonia. Oxamate + H2O <=> Oxalate + Ammonia (R11617, EC 3.5.1.126). Catalysed by oxamate amidohydrolase: ggt (ICMP_513).
(S)-Ureidoglycine => Glycine + Oxalureate. (S)-Ureidoglycine + Glyoxylate <=> Glycine + Oxalureate (R10908, EC 2.6.1.112). Catalysed by (S)-ureidoglycine---glyoxylate transaminase: ICMP_512.
P1,P4-Bis(5'-adenosyl)tetraphosphate => ADP. P1,P4-Bis(5'-adenosyl)tetraphosphate + H2O <=> 2 ADP (R00125, EC 3.6.1.41). Catalysed by bis(5'-nucleosyl)-tetraphosphatase (symmetrical): apaH (ICMP_321).
Guanine => GMP. GMP + Diphosphate <=> Guanine + 5-Phospho-alpha-D-ribose 1-diphosphate (R01229, EC 2.4.2.8). Catalysed by hypoxanthine phosphoribosyltransferase: hpt.
dGMP <=> dGDP. ATP + dGMP <=> ADP + dGDP (R02090, EC 2.7.4.8). Catalysed by guanylate kinase: gmk.
N6-Succino-2-amino-2'-deoxyadenylate => dZMP. N6-Succino-2-amino-2'-deoxyadenylate <=> dZMP + Fumarate (R12851, EC 4.3.2.2). Catalysed by adenylosuccinate lyase: purB.
dZMP => dZDP. dZMP + ATP <=> dZDP + ADP (R12852, EC 2.7.4.8). Catalysed by guanylate kinase: gmk.
dZDP => dZTP. dZDP + ATP <=> dZTP + ADP (R12853, EC 2.7.4.6). Catalysed by nucleoside-diphosphate kinase: ndk.
Deoxyguanosine <=> Guanine. Deoxyguanosine + Orthophosphate <=> Guanine + 2-Deoxy-D-ribose 1-phosphate (R01969, EC 2.4.2.1). Catalysed by purine-nucleoside phosphorylase: deoD.
IDP <=> ITP. ATP + IDP <=> ADP + ITP (R00722, EC 2.7.4.6). Catalysed by nucleoside-diphosphate kinase: ndk.
alpha-D-Ribose 1-phosphate <=> D-Ribose 5-phosphate (R01057, EC 5.4.2.7). Catalysed by phosphopentomutase: deoB (ICMP_568).
dIDP <=> dITP. ATP + dIDP <=> ADP + dITP (R03530, EC 2.7.4.6). Catalysed by nucleoside-diphosphate kinase: ndk.
Sulfate => Adenylyl sulfate. ATP + Sulfate <=> Diphosphate + Adenylyl sulfate (R00529, EC 2.7.7.4). Catalysed by sulfate adenylyltransferase subunit 1: cysN (ICMP_124); sulfate adenylyltransferase subunit 2: cysD (ICMP_125).
Adenylyl sulfate => 3'-Phosphoadenylyl sulfate. ATP + Adenylyl sulfate <=> ADP + 3'-Phosphoadenylyl sulfate (R00509, EC 2.7.1.25). Catalysed by adenylylsulfate kinase: cysC (ICMP_123).

Modules complete in this genome:
Adenine ribonucleotide biosynthesis, IMP => ADP,ATP (M00049)
Guanine ribonucleotide biosynthesis, IMP => GDP,GTP (M00050)
Deoxyribonucleotide biosynthesis, ADP/GDP/CDP/UDP => dATP/dGTP/dCTP/dUTP (M00053)
PRPP biosynthesis, ribose-5P => PRPP (M00005)
